Pathway: Phenazine biosynthesis - Devosia polycyclovorans
KEGG pathway dpv00405
Organism: Devosia polycyclovorans (Prokaryotes > Bacteria > Alphaproteobacteria > Devosia)
The steps and any description are KEGG's general ones. This genome's genes are matched to them by orthology.
Class: Metabolism > Biosynthesis of other secondary metabolites

## Reactions
- (5S,6S)-6-Amino-5-hydroxycyclohexa-1,3-diene-1-carboxylate <=> (1R,6S)-6-Amino-5-oxocyclohex-2-ene-1-carboxylate (R09707, EC 5.3.3.17). Catalysed by trans-2,3-dihydro-3-hydroxyanthranilate isomerase: ACE4RL_09425.
- Chorismate => Anthranilate. Chorismate + L-Glutamine <=> Anthranilate + Pyruvate + L-Glutamate (R00986, EC 4.1.3.27). Catalysed by anthranilate synthase component I: trpE (ACE4RL_12315); anthranilate synthase component II: ACE4RL_12320.
